A KEGG organism pathway
Organism: Macrotis lagotis (bilby) (Eukaryotes > Animals > Mammals > other Metatheria)
Projected from a reference pathway through KEGG orthologs, so not all of it need apply to this organism.
Only part of this genome's gene assignments is listed here.

[Reaction sequence 1]
1. D-Mannose => D-Mannose 6-phosphate. ATP + D-Mannose <=> ADP + D-Mannose 6-phosphate (R01326, EC 2.7.1.1). Catalysed by hexokinase: HK2 (141503241), HKDC1 (141520682), HK1 (141520683).
2. D-Mannose 6-phosphate <=> D-Mannose 1-phosphate (R01818, EC 5.4.2.8). Catalysed by phosphomannomutase: PMM2 (141495236), PMM1 (141515458).
3. D-Mannose 1-phosphate => GDP-mannose. GTP + D-Mannose 1-phosphate <=> Diphosphate + GDP-mannose (R00885, EC 2.7.7.13). Catalysed by mannose-1-phosphate guanylyltransferase: GMPPA (141490904), GMPPB (141495995).

[Reaction sequence 2]
1. GDP-mannose => GDP-4-dehydro-6-deoxy-D-mannose. GDP-mannose <=> GDP-4-dehydro-6-deoxy-D-mannose + H2O (R00888, EC 4.2.1.47). Catalysed by GDPmannose 4,6-dehydratase: GMDS (141496931).
2. GDP-4-dehydro-6-deoxy-D-mannose => GDP-L-fucose. GDP-L-fucose + NADP+ <=> GDP-4-dehydro-6-deoxy-D-mannose + NADPH + H+ (R05692, EC 1.1.1.271). Catalysed by GDP-L-fucose synthase: GFUS (141500080).

[Further reactions]
* D-Fructose => D-Fructose 6-phosphate. ATP + D-Fructose <=> ADP + D-Fructose 6-phosphate (R00760, EC 2.7.1.1). Catalysed by hexokinase: HK2, HKDC1, HK1.
* D-Fructose 6-phosphate => D-Fructose 1,6-bisphosphate. ATP + D-Fructose 6-phosphate <=> ADP + D-Fructose 1,6-bisphosphate (R00756, EC 2.7.1.11). Catalysed by 6-phosphofructokinase 1: PFKL (141489188), PFKP (141492654), PFKM (141514672).
* D-Fructose 1,6-bisphosphate => D-Fructose 6-phosphate. D-Fructose 1,6-bisphosphate + H2O <=> D-Fructose 6-phosphate + Orthophosphate (R00762, EC 3.1.3.11). Catalysed by fructose-1,6-bisphosphatase I: FBP2 (141497950), FBP1 (141498211).
* D-Fructose 1,6-bisphosphate <=> D-Glyceraldehyde 3-phosphate. D-Fructose 1,6-bisphosphate <=> Glycerone phosphate + D-Glyceraldehyde 3-phosphate (R01068, EC 4.1.2.13). Catalysed by fructose-bisphosphate aldolase, class I: ALDOC (141490148), ALDOA (141495699), ALDOB (141495833), 141511115.
* D-Glyceraldehyde 3-phosphate <=> Glycerone phosphate (R01015, EC 5.3.1.1). Catalysed by triosephosphate isomerase (TIM): TPI1 (141493319).
* beta-D-Fructose 2,6-bisphosphate => D-Fructose 6-phosphate. beta-D-Fructose 2,6-bisphosphate + H2O <=> D-Fructose 6-phosphate + Orthophosphate (R00763, EC 3.1.3.46). Catalysed by 6-phosphofructo-2-kinase / fructose-2,6-biphosphatase 3: PFKFB3 (141493198); fructose-2,6-bisphosphatase: TIGAR (141493375); 6-phosphofructo-2-kinase / fructose-2,6-biphosphatase 1: PFKFB1 (141498274); 6-phosphofructo-2-kinase / fructose-2,6-biphosphatase 2: PFKFB2 (141513067); 6-phosphofructo-2-kinase / fructose-2,6-biphosphatase 4: 141495859.
* D-Fructose => D-Fructose 1-phosphate. ATP + D-Fructose <=> ADP + D-Fructose 1-phosphate (R00866, EC 2.7.1.3). Catalysed by ketohexokinase: KHK (141504698).
* D-Fructose 1-phosphate <=> Glycerone phosphate + D-Glyceraldehyde (R02568, EC 4.1.2.13). Catalysed by fructose-bisphosphate aldolase, class I: ALDOC, ALDOA, ALDOB, 141511115.
* D-Glyceraldehyde => D-Glyceraldehyde 3-phosphate. ATP + D-Glyceraldehyde <=> ADP + D-Glyceraldehyde 3-phosphate (R01059, EC 2.7.1.28). Catalysed by triose/dihydroxyacetone kinase / FAD-AMP lyase (cyclizing): TKFC (141518934).
* beta-D-Fructose 2,6-bisphosphate => beta-D-Fructose 6-phosphate. beta-D-Fructose 2,6-bisphosphate + H2O <=> beta-D-Fructose 6-phosphate + Orthophosphate (R02731, EC 3.1.3.46). Catalysed by 6-phosphofructo-2-kinase / fructose-2,6-biphosphatase 3: PFKFB3; fructose-2,6-bisphosphatase: TIGAR.
* D-Sorbitol <=> D-Fructose. D-Sorbitol + NAD+ <=> D-Fructose + NADH + H+ (R00875, EC 1.1.1.14). Catalysed by L-iditol 2-dehydrogenase: SORD (141522146).
* D-Sorbitol <=> alpha-D-Glucose. D-Sorbitol + NADP+ <=> alpha-D-Glucose + NADPH + H+ (R01787, EC 1.1.1.21). Catalysed by aldehyde reductase: AKR1B1 (141492916).
* L-Fucose 1-phosphate <=> GDP-L-fucose. GTP + L-Fucose 1-phosphate <=> Diphosphate + GDP-L-fucose (R01951, EC 2.7.7.30). Catalysed by fucose-1-phosphate guanylyltransferase: FPGT (141512327).
* L-Fucose => L-Fucono-1,5-lactone. L-Fucose + NAD+ <=> L-Fucono-1,5-lactone + NADH + H+ (R08926, EC 1.1.1.122). Catalysed by D-threo-aldose 1-dehydrogenase: HSD17B14 (141509915).
* L-Fuconate => 2-Dehydro-3-deoxy-L-fuconate. L-Fuconate <=> 2-Dehydro-3-deoxy-L-fuconate + H2O (R03688, EC 4.2.1.68). Catalysed by L-fuconate dehydratase: ENOSF1 (141501998).

Name of this pathway: Fructose and mannose metabolism - Macrotis lagotis (bilby)
KEGG pathway mlao00051
Class: Metabolism > Carbohydrate metabolism

[Modules complete in this genome]
* GDP-L-Fuc biosynthesis, GDP-Man => GDP-L-Fuc (M01016)
* GDP-Man biosynthesis, Man => GDP-Man (M01015)
* GDP-Man biosynthesis, Fru-6P => GDP-Man (M01000)
